Betaine biosynthesis via choline pathway in Zobellella endophytica

Class: Amine and polyamine biosynthesis. Proteins placed by automatic annotation (unreviewed entries).

Sub-pathway: betaine from betaine aldehyde
Step 1 of 1: betaine-aldehyde dehydrogenase (EC 1.2.1.8); choline dehydrogenase (EC 1.1.99.1). Genes: betA (C7H85_14205, A0A2P7R2N5), betA (C7H85_00485, A0A2P7RAZ5)
  betaine aldehyde + NAD(+) + H2O = glycine betaine + NADH + 2 H(+) [RHEA:15305]
  choline + A = betaine aldehyde + AH2 [RHEA:17433]
Step 1 of 1: betaine-aldehyde dehydrogenase (EC 1.2.1.8). Genes: betB (C7H85_14200, A0A2P7R2N9), betB (C7H85_00490, A0A2P7RAV6)
  betaine aldehyde + NAD(+) + H2O = glycine betaine + NADH + 2 H(+) [RHEA:15305]
  betaine aldehyde + NADP(+) + H2O = glycine betaine + NADPH + 2 H(+) [RHEA:30067]

Not placed at a step:
Other members. Genes: betI (C7H85_14195, A0A2P7R2N6), betI (C7H85_00495, A0A2P7RB17)
